# Ubiquinone and other terpenoid-quinone biosynthesis - Ignatzschineria rhizosphaerae
KEGG pathway ign00130
Organism: Ignatzschineria rhizosphaerae (Prokaryotes > Bacteria > other Gammaproteobacteria > Ignatzschineria)
The steps and any description are KEGG's general ones. This genome's genes are matched to them by orthology.
Only part of this genome's gene assignments is listed here.
Class: Metabolism > Metabolism of cofactors and vitamins

Ubiquinone biosynthesis, prokaryotes, chorismate (+ polyprenyl-PP) => ubiquinol (module M00117, partly present):
1. Chorismate <=> 4-Hydroxybenzoate. 4-Hydroxybenzoate + Pyruvate <=> Chorismate (R01302, EC 4.1.3.40). Catalysed by chorismate lyase: MMG00_04360.
2. 4-Hydroxybenzoate + all-trans-Polyprenyl diphosphate => 4-Hydroxy-3-polyprenylbenzoate. all-trans-Polyprenyl diphosphate + 4-Hydroxybenzoate <=> 4-Hydroxy-3-polyprenylbenzoate + Diphosphate (R05000, EC 2.5.1.39). Catalysed by 4-hydroxybenzoate polyprenyltransferase: ubiA (MMG00_10555).
3. 4-Hydroxy-3-polyprenylbenzoate => 2-Polyprenylphenol. 2-Polyprenylphenol + CO2 <=> 4-Hydroxy-3-polyprenylbenzoate (R04985, EC 4.1.1.98). Catalysed by 4-hydroxy-3-polyprenylbenzoate decarboxylase: ubiD (MMG00_12415); flavin prenyltransferase: MMG00_01450.
4. 2-Polyprenylphenol => 2-Polyprenyl-6-hydroxyphenol. 2-Polyprenylphenol + NADPH + H+ + Oxygen <=> 2-Polyprenyl-6-hydroxyphenol + NADP+ + H2O (R08768, EC 1.14.13.240). Catalysed by 2-polyprenylphenol 6-hydroxylase: MMG00_13535.
5. 2-Polyprenyl-6-hydroxyphenol => 2-Polyprenyl-6-methoxyphenol. 2-Polyprenyl-6-hydroxyphenol + S-Adenosyl-L-methionine <=> 2-Polyprenyl-6-methoxyphenol + S-Adenosyl-L-homocysteine (R08769, EC 2.1.1.222). Catalysed by 2-polyprenyl-6-hydroxyphenyl methylase / 3-demethylubiquinone-9 3-methyltransferase: ubiG (MMG00_00905).
6. 2-Polyprenyl-6-methoxyphenol => 2-Methoxy-6-all-trans-polyprenyl-1,4-benzoquinol. Reaction R12658.
7. 2-Methoxy-6-all-trans-polyprenyl-1,4-benzoquinol => 5-Methoxy-2-methyl-3-(all-trans-polyprenyl)benzene-1,4-diol. S-Adenosyl-L-methionine + 2-Methoxy-6-all-trans-polyprenyl-1,4-benzoquinol <=> S-Adenosyl-L-homocysteine + 5-Methoxy-2-methyl-3-(all-trans-polyprenyl)benzene-1,4-diol (R09737, EC 2.1.1.201). Catalysed by demethylmenaquinone methyltransferase / 2-methoxy-6-polyprenyl-1,4-benzoquinol methylase: ubiE (MMG00_07650).
8. 5-Methoxy-2-methyl-3-(all-trans-polyprenyl)benzene-1,4-diol => 3-Demethylubiquinol. Reaction R12067.
9. 3-Demethylubiquinol => Ubiquinol. S-Adenosyl-L-methionine + 3-Demethylubiquinol <=> S-Adenosyl-L-homocysteine + Ubiquinol (R12657, EC 2.1.1.64). Catalysed by 2-polyprenyl-6-hydroxyphenyl methylase / 3-demethylubiquinone-9 3-methyltransferase: ubiG.

Further reactions:
* Demethylmenaquinol => Menaquinol. Demethylmenaquinol + S-Adenosyl-L-methionine <=> Menaquinol + S-Adenosyl-L-homocysteine (R09736, EC 2.1.1.163). Catalysed by demethylmenaquinone methyltransferase / 2-methoxy-6-polyprenyl-1,4-benzoquinol methylase: ubiE.
* 2-Polyprenyl-6-methoxy-1,4-benzoquinone + S-Adenosyl-L-methionine <=> 2-Polyprenyl-3-methyl-6-methoxy-1,4-benzoquinone + S-Adenosyl-L-homocysteine (R08774). Catalysed by demethylmenaquinone methyltransferase / 2-methoxy-6-polyprenyl-1,4-benzoquinol methylase: ubiE.
